Organism: Solanum tuberosum
Source: MapMan bin assignment (PLAZA 5.0)

Genes assigned to this bin (1):
- LOC102591449 (derlin-2.2)

MapMan bin: Protein homeostasis > ubiquitin-proteasome system > membrane-associated protein degradation > ER-associated protein degradation (ERAD) > substrate extraction > membrane protein retrotranslocase (DFM1)
Identifier: 19.2.4.2.2.2
Parent bin: Protein homeostasis > ubiquitin-proteasome system > membrane-associated protein degradation > ER-associated protein degradation (ERAD) > substrate extraction
